Organism: Nitrosococcus halophilus Nc 4. Proteins placed by automatic annotation (unreviewed entries).

Sub-pathway: glycine from L-serine
Step 1 of 1: glycine hydroxymethyltransferase (EC 2.1.2.1). Genes: glyA (Nhal_2809, D5BXW3)
  (6R)-5,10-methylene-5,6,7,8-tetrahydrofolate + glycine + H2O = (6S)-5,6,7,8-tetrahydrofolate + L-serine [RHEA:15481]

Pathway: glycine biosynthesis (amino-acid biosynthesis) in Nitrosococcus halophilus Nc 4.
